# Cyanoamino acid metabolism - Amycolatopsis acidiphila
KEGG pathway aacd00460
Organism: Amycolatopsis acidiphila (Prokaryotes > Bacteria > Actinomycetota > Amycolatopsis)
Derived from the reference map by orthology, which does not show that the pathway is active here.
Class: Metabolism > Metabolism of other amino acids

Reactions
  L-Asparagine => L-Aspartate. L-Asparagine + H2O <=> L-Aspartate + Ammonia (R00485, EC 3.5.1.1). Catalysed by L-asparaginase: LWP59_10810, LWP59_18215.
  3-Cyano-L-alanine => gamma-Glutamyl-beta-cyanoalanine. 3-Cyano-L-alanine + L-Glutamate <=> gamma-Glutamyl-beta-cyanoalanine + H2O (R03970, EC 2.3.2.2). Catalysed by gamma-glutamyltranspeptidase / glutathione hydrolase: ggt (LWP59_10520), ggt (LWP59_16135), LWP59_18270, LWP59_21850.
  3-Aminopropiononitrile => gamma-Glutamyl-beta-aminopropiononitrile. 3-Aminopropiononitrile + L-Glutamate <=> gamma-Glutamyl-beta-aminopropiononitrile + H2O (R03971, EC 2.3.2.2). Catalysed by gamma-glutamyltranspeptidase / glutathione hydrolase: ggt, LWP59_18270, LWP59_21850.
  Dhurrin => (S)-4-Hydroxymandelonitrile. Dhurrin + H2O <=> (S)-4-Hydroxymandelonitrile + beta-D-Glucose (R10035, EC 3.2.1.21). Catalysed by beta-glucosidase: LWP59_02715, LWP59_19465, LWP59_30060; beta-glucosidase: LWP59_00285, LWP59_20470.
  Glycine <=> L-Serine. 5,10-Methylenetetrahydrofolate + Glycine + H2O <=> Tetrahydrofolate + L-Serine (R00945, EC 2.1.2.1). Catalysed by glycine hydroxymethyltransferase: LWP59_25065, LWP59_36395.
  Prunasin => Mandelonitrile. Prunasin + H2O <=> Mandelonitrile + D-Glucose (R02558, EC 3.2.1.21). Catalysed by beta-glucosidase: LWP59_02715, LWP59_19465, LWP59_30060; beta-glucosidase: LWP59_00285, LWP59_20470.
  Amygdalin => Prunasin. Prunasin + D-Glucose <=> Amygdalin + H2O (R02985, EC 3.2.1.21). Catalysed by beta-glucosidase: LWP59_02715, LWP59_19465, LWP59_30060; beta-glucosidase: LWP59_00285, LWP59_20470.
  Lotaustralin => (2R)-2-Hydroxy-2-methylbutanenitrile. Lotaustralin + H2O <=> (2R)-2-Hydroxy-2-methylbutanenitrile + beta-D-Glucose (R10039, EC 3.2.1.21). Catalysed by beta-glucosidase: LWP59_02715, LWP59_19465, LWP59_30060; beta-glucosidase: LWP59_00285, LWP59_20470.
  Linamarin => Acetone cyanohydrin. Linamarin + H2O <=> Acetone cyanohydrin + beta-D-Glucose (R10040, EC 3.2.1.21). Catalysed by beta-glucosidase: LWP59_02715, LWP59_19465, LWP59_30060; beta-glucosidase: LWP59_00285, LWP59_20470.
